# Valine, leucine and isoleucine degradation - Bradyrhizobium ottawaense
KEGG pathway bot00280
Organism: Bradyrhizobium ottawaense (Prokaryotes > Bacteria > Alphaproteobacteria > Bradyrhizobium)
Genes are placed on KEGG's reference pathway by orthology. The organism may not use every step.
Class: Metabolism > Amino acid metabolism

Propanoyl-CoA metabolism, propanoyl-CoA => succinyl-CoA (module M00741, complete in this genome):
1) Propanoyl-CoA => (S)-Methylmalonyl-CoA. ATP + Propanoyl-CoA + HCO3- <=> ADP + Orthophosphate + (S)-Methylmalonyl-CoA (R01859, EC 6.4.1.3). Catalysed by propionyl-CoA carboxylase alpha subunit: CIT37_06815, CIT37_28000; propionyl-CoA carboxylase beta subunit: CIT37_06820, CIT37_27545.
2) (S)-Methylmalonyl-CoA <=> (R)-Methylmalonyl-CoA. (R)-Methylmalonyl-CoA <=> (S)-Methylmalonyl-CoA (R02765, EC 5.1.99.1). Catalysed by methylmalonyl-CoA/ethylmalonyl-CoA epimerase: mce (CIT37_29670).
3) (R)-Methylmalonyl-CoA <=> Succinyl-CoA (R00833, EC 5.4.99.2). Catalysed by methylmalonyl-CoA mutase: scpA (CIT37_06805), CIT37_06810, CIT37_38310, scpA (CIT37_38320).

Leucine degradation, leucine => acetoacetate + acetyl-CoA (module M00036, partly present):
1) L-Leucine <=> 4-Methyl-2-oxopentanoate. L-Leucine + 2-Oxoglutarate <=> 4-Methyl-2-oxopentanoate + L-Glutamate (R01090, EC 2.6.1.42). Catalysed by branched-chain amino acid aminotransferase: CIT37_13575, CIT37_17900.
2) 4-Methyl-2-oxopentanoate + Enzyme N6-(lipoyl)lysine => [Dihydrolipoyllysine-residue (2-methylpropanoyl)transferase] S-(3-methylbutanoyl)dihydrolipoyllysine. Reaction R07601 then R07602. No gene is listed for this step.
3) [Dihydrolipoyllysine-residue (2-methylpropanoyl)transferase] S-(3-methylbutanoyl)dihydrolipoyllysine => 3-Methylbutanoyl-CoA + Enzyme N6-(dihydrolipoyl)lysine. Reaction R04097. No gene is listed for this step.
4) Enzyme N6-(dihydrolipoyl)lysine => Enzyme N6-(lipoyl)lysine. Enzyme N6-(dihydrolipoyl)lysine + NAD+ <=> Enzyme N6-(lipoyl)lysine + NADH + H+ (R07618, EC 1.8.1.4). Catalysed by dihydrolipoyl dehydrogenase: lpdA (CIT37_06825), lpdA (CIT37_12205), lpdA (CIT37_30280), lpdA (CIT37_35895).
5) From the product of step 3: 3-Methylbutanoyl-CoA => 3-Methylcrotonyl-CoA. 3-Methylbutanoyl-CoA + FAD <=> 3-Methylcrotonyl-CoA + FADH2 (R04095, EC 1.3.8.4, 1.3.8.7). Catalysed by acyl-CoA dehydrogenase: CIT37_09395, CIT37_09535, CIT37_14115, CIT37_14205, CIT37_18745, CIT37_18890, CIT37_20705, CIT37_27060, CIT37_34640, CIT37_38660, CIT37_38865, CIT37_38900; isovaleryl-CoA dehydrogenase: CIT37_31920.
6) 3-Methylcrotonyl-CoA => 3-Methylglutaconyl-CoA. ATP + 3-Methylcrotonyl-CoA + HCO3- <=> ADP + Orthophosphate + 3-Methylglutaconyl-CoA (R04138, EC 6.4.1.4). Catalysed by 3-methylcrotonyl-CoA carboxylase alpha subunit: CIT37_31910; 3-methylcrotonyl-CoA carboxylase beta subunit: CIT37_31915.
7) 3-Methylglutaconyl-CoA <=> (S)-3-Hydroxy-3-methylglutaryl-CoA. (S)-3-Hydroxy-3-methylglutaryl-CoA <=> 3-Methylglutaconyl-CoA + H2O (R02085, EC 4.2.1.18). Catalysed by methylglutaconyl-CoA hydratase: CIT37_14220.
8) (S)-3-Hydroxy-3-methylglutaryl-CoA => Acetoacetate. (S)-3-Hydroxy-3-methylglutaryl-CoA <=> Acetyl-CoA + Acetoacetate (R01360, EC 4.1.3.4). Catalysed by hydroxymethylglutaryl-CoA lyase: CIT37_31905, CIT37_40335.

Further reactions:
  (S)-2-Methylbutanoyl-CoA => 2-Methylbut-2-enoyl-CoA. (S)-2-Methylbutanoyl-CoA + Acceptor <=> 2-Methylbut-2-enoyl-CoA + Reduced acceptor (R03172, EC 1.3.8.7). Catalysed by acyl-CoA dehydrogenase: CIT37_09395, CIT37_09535, CIT37_14115, CIT37_14205, CIT37_18745, CIT37_18890, CIT37_20705, CIT37_27060, CIT37_34640, CIT37_38660, CIT37_38865, CIT37_38900.
  2-Methylbut-2-enoyl-CoA => (2S,3S)-3-Hydroxy-2-methylbutanoyl-CoA. (2S,3S)-3-Hydroxy-2-methylbutanoyl-CoA <=> 2-Methylbut-2-enoyl-CoA + H2O (R04204, EC 4.2.1.17). Catalysed by enoyl-CoA hydratase: CIT37_38410; 3-hydroxyacyl-CoA dehydrogenase / enoyl-CoA hydratase / 3-hydroxybutyryl-CoA epimerase: CIT37_00490, CIT37_15900.
  (2S,3S)-3-Hydroxy-2-methylbutanoyl-CoA <=> 2-Methylacetoacetyl-CoA. (2S,3S)-3-Hydroxy-2-methylbutanoyl-CoA + NAD+ <=> 2-Methylacetoacetyl-CoA + NADH + H+ (R04203, EC 1.1.1.35). Catalysed by 3-hydroxyacyl-CoA dehydrogenase / enoyl-CoA hydratase / 3-hydroxybutyryl-CoA epimerase: CIT37_00490, CIT37_15900.
  2-Methylacetoacetyl-CoA => Propanoyl-CoA + Acetyl-CoA. Propanoyl-CoA + Acetyl-CoA <=> CoA + 2-Methylacetoacetyl-CoA (R00927, EC 2.3.1.16). Catalysed by acetyl-CoA acyltransferase: CIT37_06445, CIT37_16720, CIT37_18235, CIT37_35480, CIT37_36390.
  Acetyl-CoA <=> Acetoacetyl-CoA. 2 Acetyl-CoA <=> CoA + Acetoacetyl-CoA (R00238, EC 2.3.1.16, 2.3.1.9). Catalysed by acetyl-CoA C-acetyltransferase: CIT37_00495, CIT37_06445, CIT37_13590, CIT37_15895, CIT37_16720, CIT37_18235, CIT37_23380, CIT37_27630, CIT37_34240, CIT37_34390, CIT37_35460, CIT37_35480, CIT37_35885, CIT37_36390, CIT37_38920.
  2-Methylpropanoyl-CoA => 2-Methylprop-2-enoyl-CoA. 2-Methylpropanoyl-CoA + Acceptor <=> 2-Methylprop-2-enoyl-CoA + Reduced acceptor (R02661, EC 1.3.8.7). Catalysed by acyl-CoA dehydrogenase: CIT37_09395, CIT37_09535, CIT37_14115, CIT37_14205, CIT37_18745, CIT37_18890, CIT37_20705, CIT37_27060, CIT37_34640, CIT37_38660, CIT37_38865, CIT37_38900.
  2-Methylprop-2-enoyl-CoA => (S)-3-Hydroxyisobutyryl-CoA. 2-Methylprop-2-enoyl-CoA + H2O <=> (S)-3-Hydroxyisobutyryl-CoA (R04224, EC 4.2.1.17). Catalysed by enoyl-CoA hydratase: CIT37_38410; 3-hydroxyacyl-CoA dehydrogenase / enoyl-CoA hydratase / 3-hydroxybutyryl-CoA epimerase: CIT37_00490, CIT37_15900.
  (S)-3-Hydroxyisobutyrate <=> (S)-Methylmalonate semialdehyde. (S)-3-Hydroxyisobutyrate + NAD+ <=> (S)-Methylmalonate semialdehyde + NADH + H+ (R05066, EC 1.1.1.31). Catalysed by 3-hydroxyisobutyrate dehydrogenase: CIT37_03930, mmsB (CIT37_34200), CIT37_35220.
  (S)-Methylmalonate semialdehyde => Methylmalonate. (S)-Methylmalonate semialdehyde + NAD+ + H2O <=> Methylmalonate + NADH + H+ (R03869, EC 1.2.1.3). Catalysed by aldehyde dehydrogenase (NAD+): CIT37_17205, CIT37_39485.
  Methylmalonate => (R)-Methylmalonyl-CoA. Methylmalonate + CoA + ATP <=> (R)-Methylmalonyl-CoA + AMP + Diphosphate (R03383, EC 6.2.1.-). Catalysed by malonyl-CoA/methylmalonyl-CoA synthetase: CIT37_11895.
  3-Methylcrotonyl-CoA <=> 3-Hydroxyisovaleryl-CoA. 3-Hydroxyisovaleryl-CoA <=> 3-Methylcrotonyl-CoA + H2O (R04137, EC 4.2.1.17). Catalysed by enoyl-CoA hydratase: CIT37_38410; 3-hydroxyacyl-CoA dehydrogenase / enoyl-CoA hydratase / 3-hydroxybutyryl-CoA epimerase: CIT37_00490, CIT37_15900.
  Acetoacetate <=> Acetoacetyl-CoA. Succinyl-CoA + Acetoacetate <=> Succinate + Acetoacetyl-CoA (R00410, EC 2.8.3.5). Catalysed by 3-oxoacid CoA-transferase subunit A: CIT37_19715; 3-oxoacid CoA-transferase subunit B: CIT37_19720.
  L-Valine <=> 3-Methyl-2-oxobutanoic acid. L-Valine + 2-Oxoglutarate <=> 3-Methyl-2-oxobutanoic acid + L-Glutamate (R01214, EC 2.6.1.42). Catalysed by branched-chain amino acid aminotransferase: CIT37_13575, CIT37_17900.
  2-Methyl-3-oxopropanoate => Propanoyl-CoA. 2-Methyl-3-oxopropanoate + CoA + NAD+ <=> Propanoyl-CoA + CO2 + NADH + H+ (R00922, EC 1.2.1.27). Catalysed by malonate-semialdehyde dehydrogenase (acetylating) / methylmalonate-semialdehyde dehydrogenase: CIT37_34215.
  L-Isoleucine <=> (S)-3-Methyl-2-oxopentanoic acid. L-Isoleucine + 2-Oxoglutarate <=> (S)-3-Methyl-2-oxopentanoic acid + L-Glutamate (R02199, EC 2.6.1.42). Catalysed by branched-chain amino acid aminotransferase: CIT37_13575, CIT37_17900.
  L-3-Aminoisobutanoate <=> (S)-Methylmalonate semialdehyde. L-Alanine + (S)-Methylmalonate semialdehyde <=> Pyruvate + L-3-Aminoisobutanoate (R04187, EC 2.6.1.18). Catalysed by beta-alanine--pyruvate transaminase: CIT37_01815.

Compounds on the reference map, across all species:
Acetyl-CoA; Thiamin diphosphate; Succinyl-CoA; Propanoyl-CoA; L-Leucine; 3-Methyl-2-oxobutanoic acid; Acetoacetate; L-Valine; 4-Methyl-2-oxopentanoate; Acetoacetyl-CoA; 2-Methyl-3-oxopropanoate; (S)-3-Hydroxy-3-methylglutaryl-CoA; L-Isoleucine; 2-Methylpropanoyl-CoA; (S)-3-Methyl-2-oxopentanoic acid; (S)-Methylmalonyl-CoA; (R)-3-Amino-2-methylpropanoate; (R)-Methylmalonyl-CoA; Methylmalonate; 3-Methylbutanoyl-CoA; 3-Methylcrotonyl-CoA; 3-Methylglutaconyl-CoA; L-3-Aminoisobutanoate; 2-Methylacetoacetyl-CoA; 2-Methylbut-2-enoyl-CoA; 2-Methylprop-2-enoyl-CoA; (2S,3S)-3-Hydroxy-2-methylbutanoyl-CoA; Branched chain fatty acid; 3-Hydroxyisovaleryl-CoA; (S)-3-Hydroxyisobutyryl-CoA; (S)-3-Hydroxyisobutyrate; (S)-Methylmalonate semialdehyde; Enzyme N6-(lipoyl)lysine; Enzyme N6-(dihydrolipoyl)lysine; 3-Methyl-1-hydroxybutyl-ThPP; [Dihydrolipoyllysine-residue (2-methylpropanoyl)transferase] S-(3-methylbutanoyl)dihydrolipoyllysine; 2-Methyl-1-hydroxypropyl-ThPP; [Dihydrolipoyllysine-residue (2-methylpropanoyl)transferase] S-(2-methylpropanoyl)dihydrolipoyllysine; 2-Methyl-1-hydroxybutyl-ThPP; [Dihydrolipoyllysine-residue (2-methylpropanoyl)transferase] S-(2-methylbutanoyl)dihydrolipoyllysine; (S)-2-Methylbutanoyl-CoA; 3-Hydroxyisovalerate

Modules complete in this genome:
  Propanoyl-CoA metabolism, propanoyl-CoA => succinyl-CoA (M00741)

Related pathways:
  Citrate cycle (TCA cycle); Pyrimidine metabolism; Valine, leucine and isoleucine biosynthesis; Propanoate metabolism; Terpenoid backbone biosynthesis
